Gluconeogenesis in Lachancea quebecensis

Class: Carbohydrate biosynthesis. Proteins placed by automatic annotation (unreviewed entries).

Member: triose-phosphate isomerase (EC 5.3.1.1). Genes: LAQU0_S03e03488g (A0A0P1KNY5)
  D-glyceraldehyde 3-phosphate = dihydroxyacetone phosphate [RHEA:18585]
Member: phosphoenolpyruvate carboxykinase (ATP) (EC 4.1.1.49). Genes: LAQU0_S19e00496g (A0A0P1KZ37)
  oxaloacetate + ATP = phosphoenolpyruvate + ADP + CO2 [RHEA:18617]
Member: pyruvate carboxylase (EC 6.4.1.1). Genes: LAQU0_S02e09934g (A0A0P1KNV0)
  hydrogencarbonate + pyruvate + ATP = oxaloacetate + ADP + phosphate + H(+) [RHEA:20844]
